Organism: Aleadryas rufinucha. Proteins placed by automatic annotation (unreviewed entries).

Sub-pathway: FAD from FMN
Step 1 of 1: FAD synthase (EC 2.7.7.2). Genes: Flad1 (ALERUF_R09486, A0A7K8I913)
  FMN + ATP + H(+) = FAD + diphosphate [RHEA:17237]

Pathway: FAD biosynthesis (cofactor biosynthesis) in Aleadryas rufinucha.
